Gluconeogenesis in Bifidobacterium erythrocebi

Class: Carbohydrate biosynthesis. Proteins placed by automatic annotation (unreviewed entries).

Member: glucose-6-phosphate isomerase (EC 5.3.1.9). Genes: pgi (G1C98_0194, A0A7Y0ET11)
  alpha-D-glucose 6-phosphate = beta-D-fructose 6-phosphate [RHEA:11816]
Member: triose-phosphate isomerase (EC 5.3.1.1). Genes: tpiA (G1C98_0784, A0A7Y0HUY1)
  D-glyceraldehyde 3-phosphate = dihydroxyacetone phosphate [RHEA:18585]
